Erythritol degradation in Qipengyuania oceanensis

Class: Carbohydrate metabolism. Proteins placed by automatic annotation (unreviewed entries).

Member: L-erythrulose-1-phosphate isomerase (EC 5.3.1.33). Genes: tpiA (GRI48_01890, A0A844YCS2)
  L-erythrulose 1-phosphate = D-erythrulose 4-phosphate [RHEA:49588]
